Organism: Streptomyces luteoverticillatus. Proteins placed by automatic annotation (unreviewed entries).

Member: long-chain-fatty-acyl-CoA reductase (EC 1.2.1.50). Genes: EKH77_29100 (A0A3S9PU37)
  a long-chain fatty aldehyde + NADP(+) + CoA = a long-chain fatty acyl-CoA + NADPH + H(+) [RHEA:15437]

Pathway: fatty acid reduction for biolumincescence (lipid metabolism) in Streptomyces luteoverticillatus.
